Clusters of the STRING functional association network
Organism: Streptosporangium amethystogenes

NlpC/P60 family, and CorA-like Mg2+ transporter protein: GCA_000721075_00821; GCA_000721075_00848; GCA_000721075_01206; GCA_000721075_01252; GCA_000721075_02659; GCA_000721075_03784; GCA_000721075_04348; GCA_000721075_04349; GCA_000721075_04690; GCA_000721075_06450; GCA_000721075_07539; GCA_000721075_07540; GCA_000721075_08321
NlpC/P60 family: GCA_000721075_00821; GCA_000721075_00848; GCA_000721075_01206; GCA_000721075_01252; GCA_000721075_02659; GCA_000721075_03784; GCA_000721075_06450
Mixed, incl. CorA-like Mg2+ transporter protein, and NYN domain: GCA_000721075_04348; GCA_000721075_04349; GCA_000721075_04690; GCA_000721075_07539; GCA_000721075_07540; GCA_000721075_08321
Putative neutral zinc metallopeptidase, and Transmembrane signaling receptor activity: GCA_000721075_00271; GCA_000721075_00832; GCA_000721075_01184; GCA_000721075_04221; GCA_000721075_04222; GCA_000721075_05970; GCA_000721075_07677; GCA_000721075_07679; GCA_000721075_07680; GCA_000721075_08334
Putative neutral zinc metallopeptidase: GCA_000721075_01184; GCA_000721075_04221; GCA_000721075_04222; GCA_000721075_05970; GCA_000721075_08334
Mixed, incl. Lrp/AsnC ligand binding domain, and Ubiquinone: GCA_000721075_02417; GCA_000721075_02418; GCA_000721075_02419; GCA_000721075_02423; GCA_000721075_03023
Mixed, incl. Putative cyclase, and MmgE/PrpD N-terminal domain: GCA_000721075_02225; GCA_000721075_02226; GCA_000721075_02227; GCA_000721075_07070; GCA_000721075_07071; GCA_000721075_07072; GCA_000721075_07073
Mixed, incl. Sodium, and GtrA-like protein: GCA_000721075_02121; GCA_000721075_02122; GCA_000721075_02123; GCA_000721075_07084; GCA_000721075_07302
Mixed, incl. Bacterial regulatory proteins, tetR family, and Phospholipid binding: GCA_000721075_00289; GCA_000721075_00290; GCA_000721075_00330; GCA_000721075_00331; GCA_000721075_01642; GCA_000721075_01916; GCA_000721075_01917; GCA_000721075_01920; GCA_000721075_02983; GCA_000721075_03108; GCA_000721075_03109; GCA_000721075_03110; GCA_000721075_04105; GCA_000721075_04113; GCA_000721075_04115; GCA_000721075_05670; GCA_000721075_05671; GCA_000721075_05672; GCA_000721075_05673; GCA_000721075_06797; GCA_000721075_06798; GCA_000721075_06799; GCA_000721075_06800; GCA_000721075_06801; GCA_000721075_06802; GCA_000721075_06803; GCA_000721075_06804; GCA_000721075_06903; GCA_000721075_06904; GCA_000721075_06905
Mixed, incl. Bacterial regulatory proteins, tetR family, and Phospholipid binding: GCA_000721075_00289; GCA_000721075_00290; GCA_000721075_00330; GCA_000721075_00331; GCA_000721075_01642; GCA_000721075_01916; GCA_000721075_01917; GCA_000721075_01920; GCA_000721075_02983; GCA_000721075_03108; GCA_000721075_03109; GCA_000721075_03110; GCA_000721075_04105; GCA_000721075_04113; GCA_000721075_04115; GCA_000721075_05670; GCA_000721075_05671; GCA_000721075_05672; GCA_000721075_05673; GCA_000721075_06903; GCA_000721075_06904; GCA_000721075_06905
Mostly uncharacterized, incl. Phospholipid binding, and 4Fe-4S single cluster domain: GCA_000721075_00289; GCA_000721075_00290; GCA_000721075_00330; GCA_000721075_00331; GCA_000721075_01642; GCA_000721075_02983; GCA_000721075_04105; GCA_000721075_04113; GCA_000721075_04115; GCA_000721075_06903; GCA_000721075_06904; GCA_000721075_06905
4Fe-4S single cluster domain, and Bacterial regulatory proteins, tetR family: GCA_000721075_01642; GCA_000721075_02983; GCA_000721075_04105; GCA_000721075_04113; GCA_000721075_04115
Phospholipid binding, and Bacterial regulatory proteins, tetR family: GCA_000721075_00330; GCA_000721075_00331; GCA_000721075_06903; GCA_000721075_06904; GCA_000721075_06905
Mostly uncharacterized, incl. EamA-like transporter family: GCA_000721075_01916; GCA_000721075_01917; GCA_000721075_01920; GCA_000721075_03108; GCA_000721075_03109; GCA_000721075_03110
Mixed, incl. Cytoplasmic vesicle, and Helix_turn_helix, Arsenical Resistance Operon Repressor: GCA_000721075_06798; GCA_000721075_06799; GCA_000721075_06800; GCA_000721075_06801; GCA_000721075_06802
Mixed, incl. Sigma factor activity, and Putative zinc-finger: GCA_000721075_00022; GCA_000721075_00023; GCA_000721075_00024; GCA_000721075_00853; GCA_000721075_00854; GCA_000721075_00915; GCA_000721075_00957; GCA_000721075_00958; GCA_000721075_01200; GCA_000721075_01383; GCA_000721075_01384; GCA_000721075_02467; GCA_000721075_02555; GCA_000721075_02556; GCA_000721075_02557; GCA_000721075_02558; GCA_000721075_03351; GCA_000721075_03379; GCA_000721075_03576; GCA_000721075_03577; GCA_000721075_03578; GCA_000721075_03579; GCA_000721075_03621; GCA_000721075_03622; GCA_000721075_03639; GCA_000721075_03640; GCA_000721075_03685; GCA_000721075_03686; GCA_000721075_03687; GCA_000721075_03727; GCA_000721075_04189; GCA_000721075_04190; GCA_000721075_04193; GCA_000721075_04194; GCA_000721075_04206; GCA_000721075_04931; GCA_000721075_05494; GCA_000721075_05495; GCA_000721075_05496; GCA_000721075_05924; GCA_000721075_06433; GCA_000721075_06508; GCA_000721075_06509; GCA_000721075_06597; GCA_000721075_06598; GCA_000721075_07164; GCA_000721075_07165; GCA_000721075_07166; GCA_000721075_07617; GCA_000721075_07618; GCA_000721075_07834; GCA_000721075_07982; GCA_000721075_08285; GCA_000721075_08286; GCA_000721075_08287; GCA_000721075_08288
Mixed, incl. Sigma factor activity, and Putative zinc-finger: GCA_000721075_00022; GCA_000721075_00023; GCA_000721075_00024; GCA_000721075_00853; GCA_000721075_00854; GCA_000721075_00915; GCA_000721075_00957; GCA_000721075_00958; GCA_000721075_01200; GCA_000721075_01383; GCA_000721075_01384; GCA_000721075_02467; GCA_000721075_02555; GCA_000721075_02556; GCA_000721075_02557; GCA_000721075_02558; GCA_000721075_03351; GCA_000721075_03379; GCA_000721075_03576; GCA_000721075_03577; GCA_000721075_03578; GCA_000721075_03579; GCA_000721075_03621; GCA_000721075_03622; GCA_000721075_03639; GCA_000721075_03640; GCA_000721075_03727; GCA_000721075_04206; GCA_000721075_04931; GCA_000721075_05494; GCA_000721075_05495; GCA_000721075_05496; GCA_000721075_05924; GCA_000721075_06433; GCA_000721075_06508; GCA_000721075_06509; GCA_000721075_06597; GCA_000721075_06598; GCA_000721075_07164; GCA_000721075_07165; GCA_000721075_07166; GCA_000721075_07617; GCA_000721075_07618; GCA_000721075_07834; GCA_000721075_07982; GCA_000721075_08285; GCA_000721075_08286; GCA_000721075_08287; GCA_000721075_08288
Sigma factor activity, and Putative zinc-finger: GCA_000721075_00022; GCA_000721075_00023; GCA_000721075_00024; GCA_000721075_00853; GCA_000721075_00854; GCA_000721075_00915; GCA_000721075_00957; GCA_000721075_00958; GCA_000721075_01200; GCA_000721075_01383; GCA_000721075_01384; GCA_000721075_02467; GCA_000721075_02555; GCA_000721075_02556; GCA_000721075_02557; GCA_000721075_02558; GCA_000721075_03351; GCA_000721075_03379; GCA_000721075_03621; GCA_000721075_03622; GCA_000721075_03639; GCA_000721075_03640; GCA_000721075_03727; GCA_000721075_04206; GCA_000721075_04931; GCA_000721075_05494; GCA_000721075_05495; GCA_000721075_05496; GCA_000721075_05924; GCA_000721075_06433; GCA_000721075_06508; GCA_000721075_06509; GCA_000721075_06597; GCA_000721075_06598; GCA_000721075_07164; GCA_000721075_07165; GCA_000721075_07166; GCA_000721075_07617; GCA_000721075_07618; GCA_000721075_07834; GCA_000721075_07982
Sigma factor activity, and Putative zinc-finger: GCA_000721075_00853; GCA_000721075_00854; GCA_000721075_00915; GCA_000721075_00957; GCA_000721075_00958; GCA_000721075_01200; GCA_000721075_01383; GCA_000721075_01384; GCA_000721075_02467; GCA_000721075_02555; GCA_000721075_02556; GCA_000721075_02557; GCA_000721075_02558; GCA_000721075_03351; GCA_000721075_03379; GCA_000721075_03621; GCA_000721075_03622; GCA_000721075_03639; GCA_000721075_03640; GCA_000721075_03727; GCA_000721075_04206; GCA_000721075_04931; GCA_000721075_05924; GCA_000721075_06433; GCA_000721075_06508; GCA_000721075_06509; GCA_000721075_06597; GCA_000721075_06598; GCA_000721075_07164; GCA_000721075_07165; GCA_000721075_07166; GCA_000721075_07617; GCA_000721075_07618; GCA_000721075_07834; GCA_000721075_07982
Sigma factor activity, and Putative zinc-finger: GCA_000721075_00853; GCA_000721075_00854; GCA_000721075_00915; GCA_000721075_00957; GCA_000721075_00958; GCA_000721075_01200; GCA_000721075_01383; GCA_000721075_01384; GCA_000721075_02467; GCA_000721075_02555; GCA_000721075_02556; GCA_000721075_02557; GCA_000721075_02558; GCA_000721075_03351; GCA_000721075_03379; GCA_000721075_03621; GCA_000721075_03622; GCA_000721075_03639; GCA_000721075_03640; GCA_000721075_03727; GCA_000721075_04206; GCA_000721075_04931; GCA_000721075_05924; GCA_000721075_06433; GCA_000721075_06508; GCA_000721075_06509; GCA_000721075_07834; GCA_000721075_07982
Sigma factor activity, and Putative zinc-finger: GCA_000721075_00853; GCA_000721075_00854; GCA_000721075_00915; GCA_000721075_01200; GCA_000721075_01383; GCA_000721075_01384; GCA_000721075_02467; GCA_000721075_02555; GCA_000721075_02556; GCA_000721075_02557; GCA_000721075_02558; GCA_000721075_03351; GCA_000721075_03379; GCA_000721075_03621; GCA_000721075_03622; GCA_000721075_03727; GCA_000721075_04206; GCA_000721075_04931; GCA_000721075_05924; GCA_000721075_06433; GCA_000721075_07834; GCA_000721075_07982
Putative zinc-finger, and Sigma factor: GCA_000721075_00915; GCA_000721075_01200; GCA_000721075_01383; GCA_000721075_01384; GCA_000721075_02467; GCA_000721075_03351; GCA_000721075_03727; GCA_000721075_04931; GCA_000721075_05924; GCA_000721075_06433; GCA_000721075_07834; GCA_000721075_07982
Mixed, incl. Putative zinc-finger, and Sigma-70, region 4: GCA_000721075_00915; GCA_000721075_01200; GCA_000721075_03351; GCA_000721075_03727; GCA_000721075_04931; GCA_000721075_05924; GCA_000721075_07834
Putative zinc-finger, and Sigma-70, region 4: GCA_000721075_01383; GCA_000721075_01384; GCA_000721075_02467; GCA_000721075_06433; GCA_000721075_07982
Mixed, incl. Regulation of carbohydrate metabolic process, and Repeats in polycystic kidney disease 1 (PKD1) and other proteins: GCA_000721075_02555; GCA_000721075_02556; GCA_000721075_02557; GCA_000721075_02558; GCA_000721075_03379; GCA_000721075_03621; GCA_000721075_03622
Mixed, incl. Sigma-70, region 4, and KR domain: GCA_000721075_06447; GCA_000721075_06448; GCA_000721075_06452; GCA_000721075_06453; GCA_000721075_06454
Sigma factor activity, and Proteolysis: GCA_000721075_04130; GCA_000721075_07002; GCA_000721075_07003; GCA_000721075_07004; GCA_000721075_07005
Mixed, incl. Pyruvate phosphate dikinase, AMP/ATP-binding domain, and Protein import: GCA_000721075_04823; GCA_000721075_04824; GCA_000721075_04825; GCA_000721075_04826; GCA_000721075_04827
Mixed, incl. Cadmium resistance transporter: GCA_000721075_06103; GCA_000721075_06419; GCA_000721075_06420; GCA_000721075_06421; GCA_000721075_06422; GCA_000721075_06423
Mixed, incl. Protein import, and Porin activity: GCA_000721075_00148; GCA_000721075_00149; GCA_000721075_00744; GCA_000721075_00776; GCA_000721075_00777; GCA_000721075_00875; GCA_000721075_00876; GCA_000721075_03218; GCA_000721075_03219; GCA_000721075_03220; GCA_000721075_05858; GCA_000721075_05859; GCA_000721075_06468; GCA_000721075_06579; GCA_000721075_06580; GCA_000721075_06938; GCA_000721075_06959; GCA_000721075_07912; GCA_000721075_07913; GCA_000721075_07914; GCA_000721075_07915; GCA_000721075_07916; GCA_000721075_07917; GCA_000721075_08054; GCA_000721075_08091; GCA_000721075_08335; GCA_000721075_08336
Mixed, incl. Protein import, and Porin activity: GCA_000721075_00148; GCA_000721075_00149; GCA_000721075_00744; GCA_000721075_00777; GCA_000721075_00875; GCA_000721075_00876; GCA_000721075_03218; GCA_000721075_03219; GCA_000721075_03220; GCA_000721075_05858; GCA_000721075_05859; GCA_000721075_06468; GCA_000721075_06938; GCA_000721075_06959; GCA_000721075_07912; GCA_000721075_07913; GCA_000721075_07914; GCA_000721075_07915; GCA_000721075_07916; GCA_000721075_07917; GCA_000721075_08054; GCA_000721075_08091
Mixed, incl. Porin activity, and Protein import: GCA_000721075_00744; GCA_000721075_00777; GCA_000721075_00875; GCA_000721075_00876; GCA_000721075_05858; GCA_000721075_05859; GCA_000721075_06468; GCA_000721075_06938; GCA_000721075_06959; GCA_000721075_08054; GCA_000721075_08091
Mixed, incl. Iron import into cell, and Molecular transducer activity: GCA_000721075_00744; GCA_000721075_00777; GCA_000721075_06938; GCA_000721075_06959; GCA_000721075_08091
Mixed, incl. Protein import, and Antioxidant: GCA_000721075_07912; GCA_000721075_07913; GCA_000721075_07914; GCA_000721075_07915; GCA_000721075_07916; GCA_000721075_07917
Citrate cycle (TCA cycle), and Pyruvate phosphate dikinase, AMP/ATP-binding domain: GCA_000721075_00058; GCA_000721075_00173; GCA_000721075_00174; GCA_000721075_00175; GCA_000721075_00399; GCA_000721075_00693; GCA_000721075_00694; GCA_000721075_00695; GCA_000721075_00696; GCA_000721075_00697; GCA_000721075_00771; GCA_000721075_00888; GCA_000721075_00969; GCA_000721075_01106; GCA_000721075_01512; GCA_000721075_01640; GCA_000721075_01781; GCA_000721075_02458; GCA_000721075_02459; GCA_000721075_02573; GCA_000721075_02595; GCA_000721075_02596; GCA_000721075_02597; GCA_000721075_02603; GCA_000721075_02604; GCA_000721075_02633; GCA_000721075_02636; GCA_000721075_02656; GCA_000721075_02723; GCA_000721075_02850; GCA_000721075_03193; GCA_000721075_03222; GCA_000721075_03252; GCA_000721075_03256; GCA_000721075_03258; GCA_000721075_03266; GCA_000721075_03267; GCA_000721075_04230; GCA_000721075_04459; GCA_000721075_04656; GCA_000721075_04987; GCA_000721075_05147; GCA_000721075_05148; GCA_000721075_05149; GCA_000721075_05398; GCA_000721075_05490; GCA_000721075_05576; GCA_000721075_05577; GCA_000721075_05578; GCA_000721075_06090; GCA_000721075_06154; GCA_000721075_06724; GCA_000721075_06818; GCA_000721075_07447; GCA_000721075_07813; GCA_000721075_07896; GCA_000721075_07897; GCA_000721075_08299
